Teichoic acid biosynthesis - Geobacillus genomosp. 3
KEGG pathway gjf00552
Organism: Geobacillus genomosp. 3 (Prokaryotes > Bacteria > Bacilli > Geobacillus)
Derived from the reference map by orthology, which does not show that the pathway is active here.
Class: Metabolism > Glycan biosynthesis and metabolism

Reactions:
- di-trans,poly-cis-Undecaprenyl diphosphate => di-trans,poly-cis-Undecaprenyl phosphate. di-trans,poly-cis-Undecaprenyl diphosphate + H2O <=> di-trans,poly-cis-Undecaprenyl phosphate + Orthophosphate (R05627, EC 3.6.1.27). Catalysed by undecaprenyl-diphosphatase: M493_01360.
- UDP-N-acetyl-D-glucosamine + di-trans,poly-cis-Undecaprenyl phosphate => N-Acetyl-alpha-D-glucosaminyl-diphospho-ditrans,octacis-undecaprenol. UDP-N-acetyl-D-glucosamine + di-trans,poly-cis-Undecaprenyl phosphate <=> N-Acetyl-alpha-D-glucosaminyl-diphospho-ditrans,octacis-undecaprenol + UMP (R12859, EC 2.7.8.33). Catalysed by UDP-GlcNAc:undecaprenyl-phosphate/decaprenyl-phosphate GlcNAc-1-phosphate transferase: M493_16360.
- N-Acetyl-alpha-D-glucosaminyl-diphospho-ditrans,octacis-undecaprenol + UDP-N-acetyl-D-mannosamine => N-Acetyl-beta-D-mannosaminyl-(1->4)-N-acetyl-alpha-D-glucosaminyl-diphospho-ditrans,octacis-undecaprenol. UDP-N-acetyl-D-mannosamine + N-Acetyl-alpha-D-glucosaminyl-diphospho-ditrans,octacis-undecaprenol <=> N-Acetyl-beta-D-mannosaminyl-(1->4)-N-acetyl-alpha-D-glucosaminyl-diphospho-ditrans,octacis-undecaprenol + UDP (R06129, EC 2.4.1.187). Catalysed by N-acetylglucosaminyldiphosphoundecaprenol N-acetyl-beta-D-mannosaminyltransferase: M493_16455.
- UDP-N-acetyl-alpha-D-glucosamine => UDP-2-acetamido-4-dehydro-2,6-dideoxyglucose. UDP-N-acetyl-alpha-D-glucosamine <=> UDP-2-acetamido-4-dehydro-2,6-dideoxyglucose + H2O (R10266, EC 4.2.1.135). Catalysed by UDP-N-acetylglucosamine 4,6-dehydratase: M493_17345.
- UDP-D-glucose + 1,2-Diacyl-sn-glycerol => beta-Glc-DAG. UDP-D-glucose + 1,2-Diacyl-sn-glycerol <=> UDP + beta-Glc-DAG (R12898, EC 2.4.1.315). Catalysed by processive 1,2-diacylglycerol beta-glucosyltransferase: M493_01380, M493_09605.
- UDP-D-glucose + beta-Glc-DAG => Glc2-DAG. UDP-D-glucose + beta-Glc-DAG <=> UDP + Glc2-DAG (R12899, EC 2.4.1.315). Catalysed by processive 1,2-diacylglycerol beta-glucosyltransferase: M493_01380, M493_09605.
- Phosphatidylglycerol + Glc2-DAG => GroP-Glc2DAG. Phosphatidylglycerol + Glc2-DAG <=> 1,2-Diacyl-sn-glycerol + GroP-Glc2DAG (R12900, EC 2.7.8.20). Catalysed by lipoteichoic acid synthase: M493_01335.
- Phosphatidylglycerol + GroP-Glc2DAG => Polyglycerolphosphate lipoteichoic acid. n Phosphatidylglycerol + GroP-Glc2DAG <=> n 1,2-Diacyl-sn-glycerol + Polyglycerolphosphate lipoteichoic acid (R12901). Catalysed by lipoteichoic acid synthase: M493_01335.
- Phosphatidylglycerol + GroP-Gal-Glc-DAG => Polyglycerolphosphate lipoteichoic acid. n Phosphatidylglycerol + GroP-Gal-Glc-DAG <=> n 1,2-Diacyl-sn-glycerol + Polyglycerolphosphate lipoteichoic acid (R12813). Catalysed by lipoteichoic acid synthase: M493_01335.

Other genes on the map:
- M493_16355: LytR family transcriptional regulator [K01005; EC 2.7.8.-]
- M493_17370: transcriptional regulator [K01005; EC 2.7.8.-]
